Organism: Zea mays CML322
Source: MaizeGDB_E2P2_CML322 E2P2 pathway table (computationally predicted pathway/genome database)

Reactions in order:
1. sn-glycerol 3-phosphate + an oleoyl-[acp] => a soluble [acyl-carrier protein] + 1-oleoyl-sn-glycerol 3-phosphate (EC 2.3.1.15)
   enzyme: glycerol-3-phosphate 1-O-acyltransferase, encoded by Zm00025ab005740, Zm00025ab025820, Zm00025ab050130, Zm00025ab057880, Zm00025ab065080, Zm00025ab119240, Zm00025ab131180, Zm00025ab141750, Zm00025ab152910, Zm00025ab164960, Zm00025ab179280, Zm00025ab233590, Zm00025ab300840, Zm00025ab335510, Zm00025ab360800, Zm00025ab364850, Zm00025ab372760, Zm00025ab411570
2. 1-oleoyl-sn-glycerol 3-phosphate + a palmitoyl-[acp] => a soluble [acyl-carrier protein] + 1-18:1-2-16:0-phosphatidate (EC 2.3.1.51)
   enzyme: 1-acylglycerol-3-phosphate O-acyltransferase, encoded by Zm00025ab106390, Zm00025ab118530, Zm00025ab156910, Zm00025ab172310, Zm00025ab229330, Zm00025ab303200
3. CTP + 1-18:1-2-16:0-phosphatidate + H+ => CDP-1-18:1(9Z)-2-16:0-glycerol + diphosphate (EC 2.7.7.41)
   enzyme: phosphatidate cytidylyltransferase, encoded by Zm00025ab014730, Zm00025ab101130, Zm00025ab209560, Zm00025ab216960, Zm00025ab239730, Zm00025ab291740, Zm00025ab384470
4. CDP-1-18:1(9Z)-2-16:0-glycerol + sn-glycerol 3-phosphate => CMP + H+ + phosphatidylglycerolphosphate (1-oleoyl, 2-palmitoyl) (EC 2.7.8.5)
   enzyme: CDP-diacylglycerol--glycerol-3-phosphate 1-phosphatidyltransferase, encoded by Zm00025ab156500

Genes (32): Zm00025ab005740, Zm00025ab025820, Zm00025ab050130, Zm00025ab057880, Zm00025ab065080, Zm00025ab119240, Zm00025ab131180, Zm00025ab141750, Zm00025ab152910, Zm00025ab164960, Zm00025ab179280, Zm00025ab233590, Zm00025ab300840, Zm00025ab335510, Zm00025ab360800, Zm00025ab364850, Zm00025ab372760, Zm00025ab411570, Zm00025ab106390, Zm00025ab118530, Zm00025ab156910, Zm00025ab172310, Zm00025ab229330, Zm00025ab303200, Zm00025ab014730, Zm00025ab101130, Zm00025ab209560, Zm00025ab216960, Zm00025ab239730, Zm00025ab291740, Zm00025ab384470, Zm00025ab156500

The pathway described above is: CDP-diacylglycerol biosynthesis IV

Identifier: PWYQT-4482
Synonyms: CDP-diacylglycerol biosynthesis (plastidic)
Pathway class: Pathways
Evidence in the reference record: author statement
References: PMID 22303259
